Gene list: MIRBASE_MIR8779
Species: Gossypium raimondii
Database: PlantGSEA
Description: Predicted targets of miR8779

Genes (68):
Gorai.006G010400 Gorai.006G004700 Gorai.004G016400 Gorai.010G009100 Gorai.012G181200 Gorai.006G016600 Gorai.007G021900 Gorai.004G013000 Gorai.004G222000 Gorai.005G248800 Gorai.008G294900 Gorai.003G074200 Gorai.004G290200 Gorai.N000100 Gorai.003G185400 Gorai.004G012200 Gorai.006G028500 Gorai.006G102900 Gorai.006G008500 Gorai.006G006400 Gorai.001G272400 Gorai.010G011700 Gorai.010G007200 Gorai.001G269200 Gorai.010G095900
Gorai.012G159000 Gorai.008G279900 Gorai.010G156300 Gorai.006G006800 Gorai.001G034800 Gorai.005G258400 Gorai.001G216500 Gorai.002G055500 Gorai.006G005500 Gorai.006G028900 Gorai.009G258300 Gorai.005G255600 Gorai.005G211800 Gorai.010G219900 Gorai.007G370900 Gorai.004G024500 Gorai.001G062300 Gorai.009G442300 Gorai.004G282900 Gorai.011G124400 Gorai.004G017100 Gorai.010G222000 Gorai.006G007400 Gorai.005G240600 Gorai.003G025500
Gorai.004G028200 Gorai.003G012600 Gorai.008G099800 Gorai.011G186100 Gorai.004G024900 Gorai.001G095400 Gorai.010G030400 Gorai.002G002300 Gorai.011G165100 Gorai.011G026800 Gorai.007G040300 Gorai.010G240600 Gorai.009G181300 Gorai.010G009300 Gorai.004G275100 Gorai.005G139100 Gorai.008G115100 Gorai.010G242700
